MapMan bin: Protein modification > phosphorylation > TKL protein kinase superfamily > URK kinase families
Species: Trochodendron aralioides
Database: MapMan bin assignment (PLAZA 5.0)
Identifier: 18.4.1.29
Parent bin: Protein modification > phosphorylation > TKL protein kinase superfamily
Child terms with annotated genes: Protein modification > phosphorylation > TKL protein kinase superfamily > URK kinase families > protein kinase (URK-1) (3); Protein modification > phosphorylation > TKL protein kinase superfamily > URK kinase families > protein kinase (URK-2) (2); Protein modification > phosphorylation > TKL protein kinase superfamily > URK kinase families > protein kinase (URK-3) (1)

Protein modification > phosphorylation > TKL protein kinase superfamily > URK kinase families > protein kinase (URK-1) (3):
- TAR376G0573
- TAR628G1133
- TAR636G0355

Protein modification > phosphorylation > TKL protein kinase superfamily > URK kinase families > protein kinase (URK-2) (2):
- TAR629G3487
- TAR622G1092

Protein modification > phosphorylation > TKL protein kinase superfamily > URK kinase families > protein kinase (URK-3) (1):
- TAR375G0588
